A KEGG organism pathway
Organism: Nocardioides renjunii (Prokaryotes > Bacteria > Actinomycetota > Nocardioides)
The steps and any description are KEGG's general ones. This genome's genes are matched to them by orthology.
Only part of this genome's gene assignments is listed here.

Reactions
- 5-Aminopentanoate <=> 5-Oxopentanoate. 5-Aminopentanoate + 2-Oxoglutarate <=> 5-Oxopentanoate + L-Glutamate (R02274, EC 2.6.1.48). Catalysed by 4-aminobutyrate aminotransferase / (S)-3-amino-2-methylpropionate transaminase / 5-aminovalerate transaminase: gabT (SHK17_03870).
- Crotonoyl-CoA => (S)-3-Hydroxybutanoyl-CoA. (S)-3-Hydroxybutanoyl-CoA <=> Crotonoyl-CoA + H2O (R03026, EC 4.2.1.17). Catalysed by 3-hydroxyacyl-CoA dehydrogenase / enoyl-CoA hydratase / 3-hydroxybutyryl-CoA epimerase: SHK17_20180.
- (S)-3-Hydroxybutanoyl-CoA <=> Acetoacetyl-CoA. (S)-3-Hydroxybutanoyl-CoA + NAD+ <=> Acetoacetyl-CoA + NADH + H+ (R01975, EC 1.1.1.35). Catalysed by 3-hydroxyacyl-CoA dehydrogenase / enoyl-CoA hydratase / 3-hydroxybutyryl-CoA epimerase: SHK17_20180.
- Acetoacetyl-CoA => Acetyl-CoA. 2 Acetyl-CoA <=> CoA + Acetoacetyl-CoA (R00238, EC 2.3.1.9). Catalysed by acetyl-CoA C-acetyltransferase: SHK17_09640, SHK17_20185.
- L-Lysine <=> D-Lysine (R00460, EC 5.1.1.10). Catalysed by amino-acid racemase: SHK17_08960.
- Enzyme N6-(dihydrolipoyl)lysine => Enzyme N6-(lipoyl)lysine. Enzyme N6-(dihydrolipoyl)lysine + NAD+ <=> Enzyme N6-(lipoyl)lysine + NADH + H+ (R07618, EC 1.8.1.4). Catalysed by dihydrolipoyl dehydrogenase: lpdA (SHK17_05135), lpdA (SHK17_08530).

Name of this pathway: Lysine degradation - Nocardioides renjunii
KEGG pathway nrn00310
Class: Metabolism > Amino acid metabolism
